# RNA processing > mRNA silencing > miRNA pathway > DCL1-HYL1 miRNA biogenesis complex > endoribonuclease component DCL1

Organism: Aegilops tauschii
Source: MapMan bin assignment (PLAZA 5.0)

Genes assigned to this bin (1):
- AET4Gv20810300

Identifier: 16.9.2.1.1
Parent bin: RNA processing > mRNA silencing > miRNA pathway > DCL1-HYL1 miRNA biogenesis complex
